Type IV secretion system in Arcanobacterium haemolyticum DSM 20595

Genome GCF_000092365.1 (Actinomycetota); 2 of 18 orthologous groups present.

- VirB4, Type IV secretion system ATPase VirB4 (COG3451): ARCH_RS08515 (WP_013170863.1, 800 aa)
- VirD4, Type IV secretion/DNA transfer system ATPase VirD4/TraG/TraD (COG3505): ARCH_RS08495 (WP_013170859.1, 560 aa), ARCH_RS10360 (WP_049765848.1, 246 aa), ARCH_RS10365 (WP_231957981.1, 159 aa)
Not found in this genome: VirB1 (COG6031), VirB2 (COG3838), VirB3 (COG3702), VirB5 (COG6032), VirB6 (COG3704), VirB7 (COG6033), VirB8 (COG3736), VirB9 (COG3504), VirB10 (COG2948), VirB11 (COG0630), VirD2 (COG3843), VirJ (COG3946), TraF (COG4959), TrbD (COG5268), TrbF (COG3701), TrbL (COG3846)
